One subsystem of EMBL GEMs Streptomonospora alba YIM 90003, a genome-scale metabolic model of Streptomonospora alba YIM 90003: 125 reactions and 74 genes.
The model file names no subsystems; reactions are grouped by the subsystem or pathway that their identifiers have in BiGG, VMH, KEGG or MetaCyc, so a group may be only a fragment of its pathway.

- 1,2-Diacyl-sn-glycerol (ditetradec-7-enoyl, n-C14:1) [periplasm] => 1,2-Diacyl-sn-glycerol (ditetradec-7-enoyl, n-C14:1) [cytosol]. 1,2 diacylglycerol transport via flipping (periplasm to cytoplasm, n-C14:1), no gene assigned.
- 1,2-Diacyl-sn-glycerol (dihexadecanoyl, n-C16:0) [periplasm] => 1,2-Diacyl-sn-glycerol (dihexadecanoyl, n-C16:0) [cytosol]. 1,2 diacylglycerol transport via flipping (periplasm to cytoplasm, n-C16:0), no gene assigned.
- 1,2-Diacyl-sn-glycerol (dihexadec-9-enoyl, n-C16:1) [periplasm] => 1,2-Diacyl-sn-glycerol (dihexadec-9-enoyl, n-C16:1) [cytosol]. 1,2 diacylglycerol transport via flipping (periplasm to cytoplasm, n-C16:1), no gene assigned.
- 1,2-Diacyl-sn-glycerol (dioctadecanoyl, n-C18:0) [periplasm] => 1,2-Diacyl-sn-glycerol (dioctadecanoyl, n-C18:0) [cytosol]. 1,2 diacylglycerol transport via flipping (periplasm to cytoplasm, n-C18:0), no gene assigned.
- 1,2-Diacyl-sn-glycerol (dioctadec-11-enoyl, n-C18:1) [periplasm] => 1,2-Diacyl-sn-glycerol (dioctadec-11-enoyl, n-C18:1) [cytosol]. 1,2 diacylglycerol transport via flipping (periplasm to cytoplasm, n-C18:1), no gene assigned.
- 2-Acyl-sn-glycero-3-phosphoethanolamine (n-C12:0) [periplasm] => 2-Acyl-sn-glycero-3-phosphoethanolamine (n-C12:0) [cytosol]. 2-Acyl-sn-glycero-3-phosphoethanolamine (n-C12:0) transporter via facilitated diffusion (periplasm), no gene assigned.
- 2-Acyl-sn-glycero-3-phosphoethanolamine (n-C14:0) [periplasm] => 2-Acyl-sn-glycero-3-phosphoethanolamine (n-C14:0) [cytosol]. 2-Acyl-sn-glycero-3-phosphoethanolamine (n-C14:0) transporter via facilitated diffusion (periplasm), no gene assigned.
- 2-Acyl-sn-glycero-3-phosphoethanolamine (n-C14:1) [periplasm] => 2-Acyl-sn-glycero-3-phosphoethanolamine (n-C14:1) [cytosol]. 2-Acyl-sn-glycero-3-phosphoethanolamine (n-C14:1) transporter via facilitated diffusion (periplasm), no gene assigned.
- 2-Acyl-sn-glycero-3-phosphoethanolamine (n-C16:0) [periplasm] => 2-Acyl-sn-glycero-3-phosphoethanolamine (n-C16:0) [cytosol]. 2-Acyl-sn-glycero-3-phosphoethanolamine (n-C16:0) transporter via facilitated diffusion (periplasm), no gene assigned.
- 2-Acyl-sn-glycero-3-phosphoethanolamine (n-C16:1) [periplasm] => 2-Acyl-sn-glycero-3-phosphoethanolamine (n-C16:1) [cytosol]. 2-Acyl-sn-glycero-3-phosphoethanolamine (n-C16:1) transporter via facilitated diffusion (periplasm), no gene assigned.
- 2-Acyl-sn-glycero-3-phosphoethanolamine (n-C18:0) [periplasm] => 2-Acyl-sn-glycero-3-phosphoethanolamine (n-C18:0) [cytosol]. 2-Acyl-sn-glycero-3-phosphoethanolamine (n-C18:0) transporter via facilitated diffusion (periplasm), no gene assigned.
- 2-Acyl-sn-glycero-3-phosphoethanolamine (n-C18:1) [periplasm] => 2-Acyl-sn-glycero-3-phosphoethanolamine (n-C18:1) [cytosol]. 2-Acyl-sn-glycero-3-phosphoethanolamine (n-C18:1) transporter via facilitated diffusion (periplasm), no gene assigned.
- 2-Acyl-sn-glycero-3-phosphoglycerol (n-C12:0) [periplasm] => 2-Acyl-sn-glycero-3-phosphoglycerol (n-C12:0) [cytosol]. 2-Acyl-sn-glycero-3-phosphoglycerol (n-C12:0) transporter via facilitated diffusion (periplasm), no gene assigned.
- 2-Acyl-sn-glycero-3-phosphoglycerol (n-C14:0) [periplasm] => 2-Acyl-sn-glycero-3-phosphoglycerol (n-C14:0) [cytosol]. 2-Acyl-sn-glycero-3-phosphoglycerol (n-C14:0) transporter via facilitated diffusion (periplasm), no gene assigned.
- 2-Acyl-sn-glycero-3-phosphoglycerol (n-C14:1) [periplasm] => 2-Acyl-sn-glycero-3-phosphoglycerol (n-C14:1) [cytosol]. 2-Acyl-sn-glycero-3-phosphoglycerol (n-C14:1) transporter via facilitated diffusion (periplasm), no gene assigned.
- 2-Acyl-sn-glycero-3-phosphoglycerol (n-C16:0) [periplasm] => 2-Acyl-sn-glycero-3-phosphoglycerol (n-C16:0) [cytosol]. 2-Acyl-sn-glycero-3-phosphoglycerol (n-C16:0) transporter via facilitated diffusion (periplasm), no gene assigned.
- 2-Acyl-sn-glycero-3-phosphoglycerol (n-C16:1) [periplasm] => 2-Acyl-sn-glycero-3-phosphoglycerol (n-C16:1) [cytosol]. 2-Acyl-sn-glycero-3-phosphoglycerol (n-C16:1) transporter via facilitated diffusion (periplasm), no gene assigned.
- 2-Acyl-sn-glycero-3-phosphoglycerol (n-C18:0) [periplasm] => 2-Acyl-sn-glycero-3-phosphoglycerol (n-C18:0) [cytosol]. 2-Acyl-sn-glycero-3-phosphoglycerol (n-C18:0) transporter via facilitated diffusion (periplasm), no gene assigned.
- 2-Acyl-sn-glycero-3-phosphoglycerol (n-C18:1) [periplasm] => 2-Acyl-sn-glycero-3-phosphoglycerol (n-C18:1) [cytosol]. 2-Acyl-sn-glycero-3-phosphoglycerol (n-C18:1) transporter via facilitated diffusion (periplasm), no gene assigned.
- H+ [periplasm] + 3-Methylbutanoic acid [periplasm] => H+ [cytosol] + 3-Methylbutanoic acid [cytosol]. H+/Isovalerate symport (periplasm), encoded by WP_040271582.1 or WP_040271584.1.
- Sodium [periplasm] + 3-Methylbutanoic acid [periplasm] => Sodium [cytosol] + 3-Methylbutanoic acid [cytosol]. Na+/Isovalerate symport (periplasm), encoded by WP_040271582.1 or WP_040271584.1.
- H+ [periplasm] + 4-Hydroxybenzaldehyde [periplasm] => H+ [cytosol] + 4-Hydroxybenzaldehyde [cytosol]. 4-hydroxybenzoaldehyde transport in via proton symport  (periplasm), no gene assigned.
- H+ [periplasm] + 4-Hydroxyphenylacetate [periplasm] => H+ [cytosol] + 4-Hydroxyphenylacetate [cytosol]. 4 hydroxyphenylacetate transport in via proton symport periplasm, encoded by WP_084722803.1.
- 5-Dehydro-D-gluconate [periplasm] + H+ [periplasm] <=> 5-Dehydro-D-gluconate [cytosol] + H+ [cytosol]. 5-Dehydro-D-gluconate transport via proton symport, reversible (periplasm), encoded by WP_040270159.1.
- Acetoacetate [periplasm] + H+ [periplasm] <=> Acetoacetate [cytosol] + H+ [cytosol]. Acetoacetate transport via proton symport  (periplasm), encoded by WP_040270564.1.
- Acetate [periplasm] + H+ [periplasm] <=> Acetate [cytosol] + H+ [cytosol]. Acetate reversible transport via proton symport (periplasm), encoded by WP_040271582.1 or WP_040271584.1.
- Acetate [periplasm] + Sodium [periplasm] <=> Acetate [cytosol] + Sodium [cytosol]. Na+/Acetate symport (periplasm), encoded by WP_040271582.1 or WP_040271584.1.
- ATP [cytosol] + H2O [cytosol] + D-Alanyl-D-alanine [periplasm] => ADP [cytosol] + D-Alanyl-D-alanine [cytosol] + H+ [cytosol] + Phosphate [cytosol]. D-alanyl-D-alanine (DalaDala) transport via ABC system (periplasm), encoded by (WP_040275112.1 and WP_040275132.1 and WP_040276353.1 and WP_040276510.1 and WP_084723296.1) or (WP_040275112.1 and WP_040275132.1 and WP_040276510.1 and WP_052809974.1 and WP_084723296.1).
- ATP [cytosol] + H2O [cytosol] + L-Arginine [periplasm] => ADP [cytosol] + L-Arginine [cytosol] + H+ [cytosol] + Phosphate [cytosol]. L-arginine transport via ABC system (periplasm) (EC 3.6.3.21), encoded by WP_040271048.1 and WP_084722887.1.
- Arsenite [cytosol] + Sodium [periplasm] => Sodium [cytosol] + Arsenite [periplasm]. Arsenite transporter via sodium antiport (periplasm), encoded by WP_040276718.1.
- L-Aspartate [periplasm] + H+ [periplasm] => L-Aspartate [cytosol] + H+ [cytosol]. L-aspartate transport in via proton symport (periplasm), encoded by WP_040273815.1 or WP_052810118.1.
- ATP [cytosol] + H2O [cytosol] + Butanesulfonate [periplasm] => ADP [cytosol] + Butanesulfonate [cytosol] + H+ [cytosol] + Phosphate [cytosol]. Butanesulfonate transport via ABC system (periplasm), no gene assigned.
- Butyrate (n-C4:0) [periplasm] + H+ [periplasm] <=> Butyrate (n-C4:0) [cytosol] + H+ [cytosol]. Butyrate transport via proton symport, reversible (periplasm), encoded by WP_040270564.1 or WP_040271582.1 or WP_040271584.1.
- Butyrate (n-C4:0) [periplasm] + Sodium [periplasm] => Butyrate (n-C4:0) [cytosol] + Sodium [cytosol]. Butyrate transport via sodium symport (periplasm), encoded by WP_040271582.1 or WP_040271584.1.
- H+ [periplasm] + Benzyl alcohol [periplasm] => H+ [cytosol] + Benzyl alcohol [cytosol]. Benzyl alcohol transport in via proton symport (periplasm), no gene assigned.
- Phosphoenolpyruvate [cytosol] + Cellobiose [extracellular space] => Pyruvate [cytosol] + 6pgg c [cytosol]. Cellobiose transport via PEPPyr PTS, no gene assigned.
- H+ [periplasm] + Pyruvate [periplasm] <=> H+ [cytosol] + Pyruvate [cytosol]. Pyruvate reversible transport via proton symport (periplasm), encoded by WP_040271582.1 or WP_040271584.1.
- ATP [cytosol] + H2O [cytosol] + Cys-Gly [periplasm] => ADP [cytosol] + Cys-Gly [cytosol] + H+ [cytosol] + Phosphate [cytosol]. L-Cysteinylglycine (Cys-Gly) transport via ABC system (periplasm), encoded by (WP_040275112.1 and WP_040275132.1 and WP_040276353.1 and WP_040276510.1 and WP_084723296.1) or (WP_040275112.1 and WP_040275132.1 and WP_040276510.1 and WP_052809974.1 and WP_084723296.1).
- Choline [periplasm] + H+ [periplasm] => Choline [cytosol] + H+ [cytosol]. Choline transport via proton symport (periplasm), encoded by WP_040276694.1 or WP_052810178.1.
- Citrate [periplasm] + H+ [periplasm] => Citrate [cytosol] + H+ [cytosol]. CITt kt, encoded by WP_040272495.1.
- CO2 [periplasm] <=> CO2 [cytosol]. CO2 transporter via diffusion (periplasm), spontaneous (no gene).
- ATP [cytosol] + H2O [cytosol] + Cu2+ [periplasm] => ADP [cytosol] + Cu2+ [cytosol] + H+ [cytosol] + Phosphate [cytosol]. Copper transport via ABC system (periplasm) (EC 3.6.3.4), encoded by WP_040270689.1 and WP_040273489.1 and WP_040275563.1.
- L-Cysteine [cytosol] => L-Cysteine [periplasm]. L-cysteine export via facilitated transport, encoded by WP_052809972.1.
- 2-Dehydro-3-deoxy-D-gluconate [periplasm] + H+ [periplasm] <=> 2-Dehydro-3-deoxy-D-gluconate [cytosol] + H+ [cytosol]. 2-dehydro-3-deoxy-D-gluconate transport via proton symport, reversible (periplasm), encoded by WP_040276757.1.
- Ethanol [periplasm] <=> Ethanol [cytosol]. Ethanol reversible transport via diffusion (periplasm), spontaneous (no gene).
- GTP [cytosol] + H2O [cytosol] + Fe2+ [periplasm] => Fe2+ [cytosol] + GDP [cytosol] + H+ [cytosol] + Phosphate [cytosol]. Iron (II) transport via ABC system (GTP) (periplasm), encoded by WP_040273513.1.
- GTP [cytosol] + H2O [cytosol] + Fe3+ [periplasm] => Fe3+ [cytosol] + GDP [cytosol] + H+ [cytosol] + Phosphate [cytosol]. Iron (III) transport via ABC system (GTP) (periplasm), encoded by WP_040273513.1.
- ATP [cytosol] + Enterochelin [cytosol] + H2O [cytosol] => ADP [cytosol] + H+ [cytosol] + Phosphate [cytosol] + Enterochelin [periplasm]. Enterochelin transport2 via ABC system periplasm, encoded by WP_052810048.1.
- Enterochelin [cytosol] + H+ [periplasm] => H+ [cytosol] + Enterochelin [periplasm]. Enterochelin transport (secretion), encoded by WP_084722770.1 or WP_084723425.1.
- ATP [cytosol] + H2O [cytosol] + Glycerophosphoglycerol [periplasm] => ADP [cytosol] + Glycerophosphoglycerol [cytosol] + H+ [cytosol] + Phosphate [cytosol]. Sn-glycerol-3-phosphoglycerol transport via ABC system (periplasm), no gene assigned.
- ATP [cytosol] + H2O [cytosol] + D-Galactose [periplasm] => ADP [cytosol] + D-Galactose [cytosol] + H+ [cytosol] + Phosphate [cytosol]. D-galactose transport via ABC system (periplasm) (EC 3.6.3.17), encoded by (WP_040270245.1 and WP_040270610.1 and WP_040270611.1 and WP_084722830.1) or (WP_040270610.1 and WP_040270611.1 and WP_084722830.1 and WP_084722831.1).
- D-Galacturonate [periplasm] + H+ [periplasm] <=> D-Galacturonate [cytosol] + H+ [cytosol]. D-galacturonate transport via proton symport, reversible (periplasm), encoded by WP_040276938.1.
- D-Gluconate [periplasm] + H+ [periplasm] <=> D-Gluconate [cytosol] + H+ [cytosol]. D-gluconate transport via proton symport, reversible (periplasm), encoded by WP_040270159.1 or WP_040275673.1 or WP_052809459.1.
- D-Glucose [periplasm] + H+ [periplasm] => D-Glucose [cytosol] + H+ [cytosol]. D-glucose transport in via proton symport (periplasm), encoded by WP_084722947.1.
- D-Glucuronate [periplasm] + H+ [periplasm] <=> D-Glucuronate [cytosol] + H+ [cytosol]. D-glucuronate transport via proton symport, reversible (periplasm), encoded by WP_040276938.1.
- ATP [cytosol] + H2O [cytosol] + L-Glutamine [periplasm] => ADP [cytosol] + L-Glutamine [cytosol] + H+ [cytosol] + Phosphate [cytosol]. L-glutamine transport via ABC system (periplasm) (EC 3.6.3.21), encoded by (WP_040271048.1 and WP_084722887.1) or (WP_040275744.1 and WP_040275745.1 and WP_040275785.1 and WP_040275787.1 and WP_040275789.1).
- L-Glutamate [periplasm] + H+ [periplasm] <=> L-Glutamate [cytosol] + H+ [cytosol]. L-glutamate transport via proton symport, reversible (periplasm), encoded by WP_040273815.1 or WP_052810118.1.
- Phosphate [cytosol] + Glycerol 3-phosphate [periplasm] => Glycerol 3-phosphate [cytosol] + Phosphate [periplasm]. Glycerol-3-phosphate : phosphate antiporter (periplasm), no gene assigned.
- Glycolate [periplasm] + H+ [periplasm] <=> Glycolate [cytosol] + H+ [cytosol]. Glycolate transport via proton symport, reversible (periplasm), encoded by WP_052810058.1.
- Glycolate [periplasm] + Sodium [periplasm] => Glycolate [cytosol] + Sodium [cytosol]. Glycolate transport via sodium symport (periplasm), encoded by WP_040271584.1.
- ATP [cytosol] + H2O [cytosol] + Reduced glutathione [periplasm] => ADP [cytosol] + Reduced glutathione [cytosol] + H+ [cytosol] + Phosphate [cytosol]. Reduced glutathione via ABC system (periplasm), encoded by WP_040275115.1 and WP_040276512.1 and WP_052809974.1 and WP_052810188.1.
- H2O [periplasm] <=> H2O [cytosol]. H2O transport via diffusion (periplasm), spontaneous (no gene).
- H+ [periplasm] + Hexanoate (n-C6:0) [periplasm] <=> H+ [cytosol] + Hexanoate (n-C6:0) [cytosol]. Hexanoate transport via proton symport, reversible (periplasm), encoded by WP_040270564.1.
- ATP [cytosol] + H2O [cytosol] + L-Histidine [periplasm] => ADP [cytosol] + H+ [cytosol] + L-Histidine [cytosol] + Phosphate [cytosol]. L-histidine transport via ABC system (periplasm) (EC 3.6.3.21), encoded by (WP_040271048.1 and WP_084722887.1) or (WP_040275744.1 and WP_040275745.1 and WP_040275785.1 and WP_040275787.1 and WP_040275789.1).
- H+ [periplasm] + L-Histidine [periplasm] <=> H+ [cytosol] + L-Histidine [cytosol]. L-histidine reversible transport via proton symport (periplasm), no gene assigned.
- H+ [periplasm] + Isocitrate [periplasm] <=> H+ [cytosol] + Isocitrate [cytosol]. ICITt kt, encoded by WP_040272495.1.
- Myo-Inositol [periplasm] + Sodium [periplasm] => Myo-Inositol [cytosol] + Sodium [cytosol]. Na+/myo-inositol symporter (periplasm), encoded by WP_040272501.1.
- Lactose [cytosol] + H+ [periplasm] => H+ [cytosol] + Lactose [periplasm]. Lactose transport via proton aniport (periplasm), encoded by WP_084723325.1.
- ATP [cytosol] + H2O [cytosol] + L-Leucine [periplasm] => ADP [cytosol] + H+ [cytosol] + L-Leucine [cytosol] + Phosphate [cytosol]. L-leucine transport via ABC system (periplasm), encoded by WP_040275744.1 and WP_040275745.1 and WP_040275785.1 and WP_040275787.1 and WP_040275789.1.
- Methanol [periplasm] <=> Methanol [cytosol]. Methanol reversible transport via diffusion (periplasm), spontaneous (no gene).
- H+ [periplasm] + Mn2+ [periplasm] => H+ [cytosol] + Mn2+ [cytosol]. Manganese (Mn+2) transport in via proton symport (periplasm), encoded by WP_040273759.1 and WP_052809804.1 and WP_052809810.1.
- ATP [cytosol] + H2O [cytosol] + Methanesulfonate [periplasm] => ADP [cytosol] + H+ [cytosol] + Methanesulfonate [cytosol] + Phosphate [cytosol]. Methanesulfonate transport via ABC system (periplasm), no gene assigned.
- Formate [cytosol] + Oxalate [periplasm] <=> Oxalate [cytosol] + Formate [periplasm]. Oxalate:Formate antiporter (periplasm), encoded by WP_084722961.1.
- ATP [cytosol] + H2O [cytosol] + 1,2-ditetradec-7-enoyl-sn-glycerol 3-phosphate [cytosol] => ADP [cytosol] + H+ [cytosol] + Phosphate [cytosol] + 1,2-ditetradec-7-enoyl-sn-glycerol 3-phosphate [periplasm]. Phosphatidate transport via ABC system (n-C14:1, periplasm), encoded by WP_040271928.1 or WP_040276292.1.
- ATP [cytosol] + H2O [cytosol] + 1,2-dihexadec-9-enoyl-sn-glycerol 3-phosphate [cytosol] => ADP [cytosol] + H+ [cytosol] + Phosphate [cytosol] + 1,2-dihexadec-9-enoyl-sn-glycerol 3-phosphate [periplasm]. Phosphatidate transport via ABC system (n-C16:1, periplasm), encoded by WP_040271928.1 or WP_040276292.1.
- ATP [cytosol] + H2O [cytosol] + 1,2-dioctadecanoyl-sn-glycerol 3-phosphate [cytosol] => ADP [cytosol] + H+ [cytosol] + Phosphate [cytosol] + 1,2-dioctadecanoyl-sn-glycerol 3-phosphate [periplasm]. Phosphatidate transport via ABC system (n-C18:0, periplasm), encoded by WP_040271928.1 or WP_040276292.1.
- ATP [cytosol] + H2O [cytosol] + 1,2-dioctadec-11-enoyl-sn-glycerol 3-phosphate [cytosol] => ADP [cytosol] + H+ [cytosol] + Phosphate [cytosol] + 1,2-dioctadec-11-enoyl-sn-glycerol 3-phosphate [periplasm]. Phosphatidate transport via ABC system (n-C18:1, periplasm), encoded by WP_040271928.1 or WP_040276292.1.
- Sodium [periplasm] + Phenylacetic acid [periplasm] <=> Sodium [cytosol] + Phenylacetic acid [cytosol]. Phenylacetic acid transport via sodium symport MSF, no gene assigned.
- ATP [cytosol] + H2O [cytosol] + Phosphatidylethanolamine (didodecanoyl, n-C12:0) [cytosol] => ADP [cytosol] + H+ [cytosol] + Phosphate [cytosol] + Phosphatidylethanolamine (didodecanoyl, n-C12:0) [periplasm]. Phosphatidylethanolamine transport via ABC system (n-C12:0, periplasm), encoded by WP_040271928.1 or WP_040276292.1 or WP_052810048.1.
- ATP [cytosol] + H2O [cytosol] + Phosphatidylethanolamine (ditetradecanoyl, n-C14:0) [cytosol] => ADP [cytosol] + H+ [cytosol] + Phosphate [cytosol] + Phosphatidylethanolamine (ditetradecanoyl, n-C14:0) [periplasm]. Phosphatidylethanolamine transport via ABC system (n-C14:0, periplasm), encoded by WP_040271928.1 or WP_040276292.1.
- ATP [cytosol] + H2O [cytosol] + Phosphatidylethanolamine (ditetradec-7-enoyl, n-C14:1) [cytosol] => ADP [cytosol] + H+ [cytosol] + Phosphate [cytosol] + Phosphatidylethanolamine (ditetradec-7-enoyl, n-C14:1) [periplasm]. Phosphatidylethanolamine transport via ABC system (n-C14:1, periplasm), encoded by WP_040271928.1 or WP_040276292.1.
- ATP [cytosol] + H2O [cytosol] + Phosphatidylethanolamine (dihexadecanoyl, n-C16:0) [cytosol] => ADP [cytosol] + H+ [cytosol] + Phosphate [cytosol] + Phosphatidylethanolamine (dihexadecanoyl, n-C16:0) [periplasm]. Phosphatidylethanolamine transport via ABC system (n-C16:0, periplasm), encoded by WP_040271928.1 or WP_040276292.1 or WP_052810048.1.
- ATP [cytosol] + H2O [cytosol] + Phosphatidylethanolamine (dihexadec-9enoyl, n-C16:1) [cytosol] => ADP [cytosol] + H+ [cytosol] + Phosphate [cytosol] + Phosphatidylethanolamine (dihexadec-9enoyl, n-C16:1) [periplasm]. Phosphatidylethanolamine transport via ABC system (n-C16:1, periplasm), encoded by WP_040271928.1 or WP_040276292.1 or WP_052810048.1.
- ATP [cytosol] + H2O [cytosol] + Phosphatidylethanolamine (dioctadecanoyl, n-C18:0) [cytosol] => ADP [cytosol] + H+ [cytosol] + Phosphate [cytosol] + Phosphatidylethanolamine (dioctadecanoyl, n-C18:0) [periplasm]. Phosphatidylethanolamine transport via ABC system (n-C18:0, periplasm), encoded by WP_040271928.1 or WP_040276292.1 or WP_052810048.1.
- ATP [cytosol] + H2O [cytosol] + Phosphatidylethanolamine (dioctadec-11-enoyl, n-C18:1) [cytosol] => ADP [cytosol] + H+ [cytosol] + Phosphate [cytosol] + Phosphatidylethanolamine (dioctadec-11-enoyl, n-C18:1) [periplasm]. Phosphatidylethanolamine transport via ABC system (n-C18:1, periplasm), encoded by WP_040271928.1 or WP_040276292.1 or WP_052810048.1.
- ATP [cytosol] + H2O [cytosol] + Phosphatidylglycerol (didodecanoyl, n-C12:0) [cytosol] => ADP [cytosol] + H+ [cytosol] + Phosphate [cytosol] + Phosphatidylglycerol (didodecanoyl, n-C12:0) [periplasm]. Phosphatidylglycerol transport via ABC system (n-C12:0, periplasm), encoded by WP_040271928.1 or WP_040276292.1.
- ATP [cytosol] + H2O [cytosol] + Phosphatidylglycerol (ditetradecanoyl, n-C14:0) [cytosol] => ADP [cytosol] + H+ [cytosol] + Phosphate [cytosol] + Phosphatidylglycerol (ditetradecanoyl, n-C14:0) [periplasm]. Phosphatidylglycerol transport via ABC system (n-C14:0, periplasm), encoded by WP_040271928.1 or WP_040276292.1.
- ATP [cytosol] + H2O [cytosol] + Phosphatidylglycerol (ditetradec-7-enoyl, n-C14:1) [cytosol] => ADP [cytosol] + H+ [cytosol] + Phosphate [cytosol] + Phosphatidylglycerol (ditetradec-7-enoyl, n-C14:1) [periplasm]. Phosphatidylglycerol transport via ABC system (n-C14:1, periplasm), encoded by WP_040271928.1 or WP_040276292.1.
- ATP [cytosol] + H2O [cytosol] + Phosphatidylglycerol (dihexadecanoyl, n-C16:0) [cytosol] => ADP [cytosol] + H+ [cytosol] + Phosphate [cytosol] + Phosphatidylglycerol (dihexadecanoyl, n-C16:0) [periplasm]. Phosphatidylglycerol transport via ABC system (n-C16:0, periplasm), encoded by WP_040271928.1 or WP_040276292.1.
- ATP [cytosol] + H2O [cytosol] + Phosphatidylglycerol (dihexadec-9-enoyl, n-C16:1) [cytosol] => ADP [cytosol] + H+ [cytosol] + Phosphate [cytosol] + Phosphatidylglycerol (dihexadec-9-enoyl, n-C16:1) [periplasm]. Phosphatidylglycerol transport via ABC system (n-C16:1, periplasm), encoded by WP_040271928.1 or WP_040276292.1.
- ATP [cytosol] + H2O [cytosol] + Phosphatidylglycerol (dioctadecanoyl, n-C18:0) [cytosol] => ADP [cytosol] + H+ [cytosol] + Phosphate [cytosol] + Phosphatidylglycerol (dioctadecanoyl, n-C18:0) [periplasm]. Phosphatidylglycerol transport via ABC system (n-C18:0, periplasm), encoded by WP_040271928.1 or WP_040276292.1.
- ATP [cytosol] + H2O [cytosol] + Phosphatidylglycerol (dioctadec-11-enoyl, n-C18:1) [cytosol] => ADP [cytosol] + H+ [cytosol] + Phosphate [cytosol] + Phosphatidylglycerol (dioctadec-11-enoyl, n-C18:1) [periplasm]. Phosphatidylglycerol transport via ABC system (n-C18:1, periplasm), encoded by WP_040271928.1 or WP_040276292.1.
- ATP [cytosol] + H2O [cytosol] + Phosphatidylglycerophosphate (dihexadecanoyl, n-C16:0) [cytosol] => ADP [cytosol] + H+ [cytosol] + Phosphate [cytosol] + Phosphatidylglycerophosphate (dihexadecanoyl, n-C16:0) [periplasm]. Phosphatidylglycerophosphate transport via ABC system (n-C16:0, periplasm), encoded by WP_040271928.1 or WP_040276292.1 or WP_052810048.1.
- ATP [cytosol] + H2O [cytosol] + Phosphatidylglycerophosphate (dihexadec-9-enoyl, n-C16:1) [cytosol] => ADP [cytosol] + H+ [cytosol] + Phosphate [cytosol] + Phosphatidylglycerophosphate (dihexadec-9-enoyl, n-C16:1) [periplasm]. Phosphatidylglycerophosphate transport via ABC system (n-C16:1, periplasm), encoded by WP_040271928.1 or WP_040276292.1 or WP_052810048.1.
- ATP [cytosol] + H2O [cytosol] + Phosphatidylglycerophosphate (dioctadec-11-enoyl, n-C18:1) [cytosol] => ADP [cytosol] + H+ [cytosol] + Phosphate [cytosol] + Phosphatidylglycerophosphate (dioctadec-11-enoyl, n-C18:1) [periplasm]. Phosphatidylglycerophosphate transport via ABC system (n-C18:1, periplasm), encoded by WP_040271928.1 or WP_040276292.1 or WP_052810048.1.
- ATP [cytosol] + H2O [cytosol] + Protoheme [cytosol] => ADP [cytosol] + H+ [cytosol] + Phosphate [cytosol] + Protoheme [periplasm]. Protoheme transport via ABC system (periplasm) (EC 3.6.3.41), no gene assigned.
- Sodium [periplasm] + (R)-Pantothenate [periplasm] => Sodium [cytosol] + (R)-Pantothenate [cytosol]. Pantothenate sodium symporter (periplasm), encoded by WP_040270484.1.
- H2O [cytosol] + Diphosphate [cytosol] => 2 Phosphate [cytosol] + H+ [periplasm]. Inorganic diphosphatase (one proton translocation) (periplasm) (EC 3.6.1.1), encoded by WP_084723091.1.
- H+ [periplasm] + Propionate (n-C3:0) [periplasm] => H+ [cytosol] + Propionate (n-C3:0) [cytosol]. H+/Propionate symporter (periplasm), encoded by WP_040271582.1 or WP_040271584.1.
- Sodium [periplasm] + Propionate (n-C3:0) [periplasm] => Sodium [cytosol] + Propionate (n-C3:0) [cytosol]. Na+/Propionate symporter (periplasm), encoded by WP_040271582.1 or WP_040271584.1 or WP_052810175.1.
- ATP [cytosol] + H2O [cytosol] + L-Proline [periplasm] => ADP [cytosol] + H+ [cytosol] + Phosphate [cytosol] + L-Proline [cytosol]. L-proline transport via ABC system (periplasm), encoded by WP_040275744.1 and WP_040275745.1 and WP_040275785.1 and WP_040275787.1 and WP_040275789.1.
- H+ [periplasm] + L-Proline [periplasm] <=> H+ [cytosol] + L-Proline [cytosol]. L-proline reversible transport via proton symport (periplasm), no gene assigned.
- ATP [cytosol] + H2O [cytosol] + L-Prolinylglycine [periplasm] => ADP [cytosol] + H+ [cytosol] + Phosphate [cytosol] + L-Prolinylglycine [cytosol]. L-Prolinylglycine (Pro-Gly) transport via ABC system (periplasm), encoded by (WP_040275112.1 and WP_040275132.1 and WP_040276353.1 and WP_040276510.1 and WP_084723296.1) or (WP_040275112.1 and WP_040275132.1 and WP_040276510.1 and WP_052809974.1 and WP_084723296.1).
- Sodium [periplasm] + L-Proline [periplasm] => Sodium [cytosol] + L-Proline [cytosol]. Na+/Proline-L symporter (periplasm), encoded by WP_052810175.1.
- ATP [cytosol] + H2O [cytosol] + Putrescine [periplasm] => ADP [cytosol] + H+ [cytosol] + Phosphate [cytosol] + Putrescine [cytosol]. Putrescine transport via ABC system (periplasm) (EC 3.6.3.31), encoded by WP_040269902.1 and WP_040269904.1 and WP_040269906.1 and WP_084722778.1.
- Sodium [periplasm] + Pyruvate [periplasm] => Sodium [cytosol] + Pyruvate [cytosol]. Pyruvate transport via sodium symport, encoded by WP_040271582.1 or WP_040271584.1.
- ATP [cytosol] + H2O [cytosol] + D-Ribose [periplasm] => ADP [cytosol] + H+ [cytosol] + Phosphate [cytosol] + D-Ribose [cytosol]. D-ribose transport via ABC system (periplasm) (EC 3.6.3.17), encoded by WP_040276128.1 or (WP_040270610.1 and WP_040270611.1 and WP_084722831.1) or (WP_040270245.1 and WP_040270610.1 and WP_040270611.1 and WP_084722830.1) or (WP_040270610.1 and WP_040270611.1 and WP_084722830.1 and WP_084722831.1).
- ATP [cytosol] + H2O [cytosol] + Salmochelin-S4 [cytosol] => ADP [cytosol] + H+ [cytosol] + Phosphate [cytosol] + Salmochelin-S4 [periplasm]. Salmochelin S4 transport via ABC system periplasm, encoded by WP_052810048.1.
- H+ [periplasm] + Shikimate [periplasm] => H+ [cytosol] + Shikimate [cytosol]. Shikimate transport in via proton symport (periplasm), encoded by WP_040275430.1 or WP_084723258.1 or WP_084723357.1.
- ATP [cytosol] + H2O [cytosol] + Taurine [periplasm] => ADP [cytosol] + H+ [cytosol] + Phosphate [cytosol] + Taurine [cytosol]. Taurine transport via ABC system (periplasm) (EC 3.6.3.36), no gene assigned.
- L-Threonine [cytosol] + H+ [periplasm] => H+ [cytosol] + L-Threonine [periplasm]. L-threonine efflux transport via proton antiport (periplasm), encoded by WP_040276801.1 or WP_084722784.1.
- H+ [periplasm] + 4-Hydroxybenzoate [periplasm] <=> 4-Hydroxybenzoate [cytosol] + H+ [cytosol]. UHBZ1t LPAREN pp RPAREN, encoded by WP_040276117.1.
- H+ [periplasm] + Uracil [periplasm] => H+ [cytosol] + Uracil [cytosol]. Uracil transport in via proton symport (periplasm), encoded by WP_040273964.1.
- H+ [periplasm] + Vanillate [periplasm] <=> H+ [cytosol] + Vanillate [cytosol]. Vanillateproton symport transport, encoded by WP_040270469.1.
- H+ [periplasm] + Vanillin [periplasm] <=> H+ [cytosol] + Vanillin [cytosol]. Vanillinproton symport transport, encoded by WP_040270469.1.
- L-Arabinose [periplasm] + H+ [periplasm] <=> L-Arabinose [cytosol] + H+ [cytosol]. L-arabinose transport via proton symport (periplasm), encoded by WP_084723218.1.
- L-Arabinose [cytosol] + H+ [periplasm] => H+ [cytosol] + L-Arabinose [periplasm]. L-arabinose transport via proton antiport (periplasm), encoded by WP_084723325.1.
- H+ [periplasm] + Arsenate [periplasm] <=> Arsenate [cytosol] + H+ [cytosol]. Arsenate reversible transport via symport (periplasm), encoded by WP_040272013.1.
- Arsenate [cytosol] + Sodium [periplasm] => Sodium [cytosol] + Arsenate [periplasm]. Arsenate transporter via sodium antiport (periplasm), encoded by WP_040276718.1.
- H+ [periplasm] + D Arabinose [periplasm] => H+ [cytosol] + D Arabinose [cytosol]. D-arabinose transport via proton symport (periplasm), encoded by WP_084723218.1.
- H+ [periplasm] + D Arabinose [cytosol] => H+ [cytosol] + D Arabinose [periplasm]. D-arabinose transport via proton antiport (periplasm), encoded by WP_040271389.1 or WP_084723325.1.
- ATP [cytosol] + H2O [cytosol] + L-Lysine [periplasm] => ADP [cytosol] + H+ [cytosol] + L-Lysine [cytosol] + Phosphate [cytosol]. L-lysine transport via ABC system (periplasm) (EC 3.6.3.21), encoded by WP_040271048.1 and WP_084722887.1.
- L-Lysine [cytosol] + H+ [periplasm] => H+ [cytosol] + L-Lysine [periplasm]. L-lysine transport out via proton antiport (cytoplasm to periplasm), encoded by WP_052810195.1.
- ATP [cytosol] + H2O [cytosol] + Spermidine [periplasm] => ADP [cytosol] + H+ [cytosol] + Phosphate [cytosol] + Spermidine [cytosol]. Spermidine transport via ABC system (periplasm) (EC 3.6.3.31), encoded by WP_040269902.1 and WP_040269904.1 and WP_040269906.1 and WP_084722778.1.
- Spermidine [cytosol] + H+ [periplasm] => H+ [cytosol] + Spermidine [periplasm]. Spermidine transport out via proton antiport (periplasm), no gene assigned.

Genes: WP_040271582.1, WP_040271584.1, WP_084722803.1, WP_040270159.1, WP_040270564.1, WP_040275112.1, WP_040275132.1, WP_040276353.1, WP_040276510.1, WP_084723296.1, WP_052809974.1, WP_084723218.1, WP_084723325.1, WP_040271048.1, WP_084722887.1, WP_040276718.1, WP_040272013.1, WP_040273815.1, WP_052810118.1, WP_040276694.1, WP_052810178.1, WP_040272495.1, WP_040270689.1, WP_040273489.1, WP_040275563.1, WP_052809972.1, WP_040271389.1, WP_040276757.1, WP_040273513.1, WP_052810048.1, WP_084722770.1, WP_084723425.1, WP_040270245.1, WP_040270610.1, WP_040270611.1, WP_084722830.1, WP_084722831.1, WP_040276938.1, WP_040275673.1, WP_052809459.1, WP_084722947.1, WP_040275744.1, WP_040275745.1, WP_040275785.1, WP_040275787.1, WP_040275789.1, WP_052810058.1, WP_040275115.1, WP_040276512.1, WP_052810188.1, WP_040272501.1, WP_052810195.1, WP_040273759.1, WP_052809804.1, WP_052809810.1, WP_084722961.1, WP_040271928.1, WP_040276292.1, WP_040270484.1, WP_084723091.1, WP_052810175.1, WP_040269902.1, WP_040269904.1, WP_040269906.1, WP_084722778.1, WP_040276128.1, WP_040275430.1, WP_084723258.1, WP_084723357.1, WP_040276801.1, WP_084722784.1, WP_040276117.1, WP_040273964.1, WP_040270469.1

Subsystem: Transport, Inner Membrane